A KEGG organism pathway
Organism: Rossellomorea marisflavi (Prokaryotes > Bacteria > Bacilli > Rossellomorea)
The steps and any description are KEGG's general ones. This genome's genes are matched to them by orthology.

Reaction sequence 1 (genes listed for only part of it)
(1) L-Leucine <=> 4-Methyl-2-oxopentanoate. L-Leucine + 2-Oxoglutarate <=> 4-Methyl-2-oxopentanoate + L-Glutamate (R01090, EC 2.6.1.42). Catalysed by branched-chain amino acid aminotransferase: ilvE (D5E69_02635).
(2) 4-Methyl-2-oxopentanoate + Enzyme N6-(lipoyl)lysine => [Dihydrolipoyllysine-residue (2-methylpropanoyl)transferase] S-(3-methylbutanoyl)dihydrolipoyllysine. 4-Methyl-2-oxopentanoate + Thiamin diphosphate <=> 3-Methyl-1-hydroxybutyl-ThPP + CO2 (R07601, EC 1.2.4.4). Catalysed by 2-oxoisovalerate dehydrogenase E1 component subunit alpha: D5E69_14095; 2-oxoisovalerate dehydrogenase E1 component subunit beta: D5E69_14090. Then: 3-Methyl-1-hydroxybutyl-ThPP + Enzyme N6-(lipoyl)lysine <=> [Dihydrolipoyllysine-residue (2-methylpropanoyl)transferase] S-(3-methylbutanoyl)dihydrolipoyllysine + Thiamin diphosphate (R07602, EC 1.2.4.4). Catalysed by 2-oxoisovalerate dehydrogenase E1 component subunit alpha: D5E69_14095; 2-oxoisovalerate dehydrogenase E1 component subunit beta: D5E69_14090.
(3) [Dihydrolipoyllysine-residue (2-methylpropanoyl)transferase] S-(3-methylbutanoyl)dihydrolipoyllysine => 3-Methylbutanoyl-CoA + Enzyme N6-(dihydrolipoyl)lysine. 3-Methylbutanoyl-CoA + Enzyme N6-(dihydrolipoyl)lysine <=> CoA + [Dihydrolipoyllysine-residue (2-methylpropanoyl)transferase] S-(3-methylbutanoyl)dihydrolipoyllysine (R04097, EC 2.3.1.168). Catalysed by 2-oxoisovalerate dehydrogenase E2 component (dihydrolipoyl transacylase): D5E69_14085.
(4) Enzyme N6-(dihydrolipoyl)lysine => Enzyme N6-(lipoyl)lysine. Enzyme N6-(dihydrolipoyl)lysine + NAD+ <=> Enzyme N6-(lipoyl)lysine + NADH + H+ (R07618, EC 1.8.1.4). Catalysed by dihydrolipoyl dehydrogenase: D5E69_02605, lpdA (D5E69_09340).
(5) From the product of step 3: 3-Methylbutanoyl-CoA => 3-Methylcrotonyl-CoA. Reaction R04095. No gene is listed for this step.
(6) 3-Methylcrotonyl-CoA => 3-Methylglutaconyl-CoA. Reaction R04138. No gene is listed for this step.
(7) 3-Methylglutaconyl-CoA <=> (S)-3-Hydroxy-3-methylglutaryl-CoA. Reaction R02085. No gene is listed for this step.
(8) (S)-3-Hydroxy-3-methylglutaryl-CoA => Acetoacetate. (S)-3-Hydroxy-3-methylglutaryl-CoA <=> Acetyl-CoA + Acetoacetate (R01360, EC 4.1.3.4). Catalysed by hydroxymethylglutaryl-CoA lyase: D5E69_13910, D5E69_19660.

Further reactions
* Propanoyl-CoA => (S)-Methylmalonyl-CoA. ATP + Propanoyl-CoA + HCO3- <=> ADP + Orthophosphate + (S)-Methylmalonyl-CoA (R01859, EC 6.4.1.3). Catalysed by propionyl-CoA carboxylase beta subunit: D5E69_14025.
* (R)-Methylmalonyl-CoA <=> Succinyl-CoA (R00833, EC 5.4.99.2). Catalysed by methylmalonyl-CoA mutase: scpA (D5E69_14070), D5E69_14075.
* L-Leucine <=> 4-Methyl-2-oxopentanoate. L-Leucine + H2O + NAD+ <=> 4-Methyl-2-oxopentanoate + Ammonia + NADH + H+ (R01088, EC 1.4.1.9). Catalysed by leucine dehydrogenase: D5E69_14110.
* 3-Methyl-2-oxobutanoic acid + Thiamin diphosphate => 2-Methyl-1-hydroxypropyl-ThPP. 3-Methyl-2-oxobutanoic acid + Thiamin diphosphate <=> 2-Methyl-1-hydroxypropyl-ThPP + CO2 (R07599, EC 1.2.4.4). Catalysed by 2-oxoisovalerate dehydrogenase E1 component subunit alpha: D5E69_14095; 2-oxoisovalerate dehydrogenase E1 component subunit beta: D5E69_14090.
* 2-Methyl-1-hydroxypropyl-ThPP + Enzyme N6-(lipoyl)lysine <=> [Dihydrolipoyllysine-residue (2-methylpropanoyl)transferase] S-(2-methylpropanoyl)dihydrolipoyllysine + Thiamin diphosphate (R07600, EC 1.2.4.4). Catalysed by 2-oxoisovalerate dehydrogenase E1 component subunit alpha: D5E69_14095; 2-oxoisovalerate dehydrogenase E1 component subunit beta: D5E69_14090.
* (S)-3-Methyl-2-oxopentanoic acid + Thiamin diphosphate => 2-Methyl-1-hydroxybutyl-ThPP. (S)-3-Methyl-2-oxopentanoic acid + Thiamin diphosphate <=> 2-Methyl-1-hydroxybutyl-ThPP + CO2 (R07603, EC 1.2.4.4). Catalysed by 2-oxoisovalerate dehydrogenase E1 component subunit alpha: D5E69_14095; 2-oxoisovalerate dehydrogenase E1 component subunit beta: D5E69_14090.
* Enzyme N6-(lipoyl)lysine + 2-Methyl-1-hydroxybutyl-ThPP => [Dihydrolipoyllysine-residue (2-methylpropanoyl)transferase] S-(2-methylbutanoyl)dihydrolipoyllysine + Thiamin diphosphate. 2-Methyl-1-hydroxybutyl-ThPP + Enzyme N6-(lipoyl)lysine <=> [Dihydrolipoyllysine-residue (2-methylpropanoyl)transferase] S-(2-methylbutanoyl)dihydrolipoyllysine + Thiamin diphosphate (R07604, EC 1.2.4.4). Catalysed by 2-oxoisovalerate dehydrogenase E1 component subunit alpha: D5E69_14095; 2-oxoisovalerate dehydrogenase E1 component subunit beta: D5E69_14090.
* [Dihydrolipoyllysine-residue (2-methylpropanoyl)transferase] S-(2-methylbutanoyl)dihydrolipoyllysine => (S)-2-Methylbutanoyl-CoA + Enzyme N6-(dihydrolipoyl)lysine. (S)-2-Methylbutanoyl-CoA + Enzyme N6-(dihydrolipoyl)lysine <=> CoA + [Dihydrolipoyllysine-residue (2-methylpropanoyl)transferase] S-(2-methylbutanoyl)dihydrolipoyllysine (R03174, EC 2.3.1.168). Catalysed by 2-oxoisovalerate dehydrogenase E2 component (dihydrolipoyl transacylase): D5E69_14085.
* (S)-2-Methylbutanoyl-CoA => 2-Methylbut-2-enoyl-CoA. (S)-2-Methylbutanoyl-CoA + Acceptor <=> 2-Methylbut-2-enoyl-CoA + Reduced acceptor (R03172, EC 1.3.8.1). Catalysed by butyryl-CoA dehydrogenase: D5E69_21140.
* 2-Methylbut-2-enoyl-CoA => (2S,3S)-3-Hydroxy-2-methylbutanoyl-CoA. (2S,3S)-3-Hydroxy-2-methylbutanoyl-CoA <=> 2-Methylbut-2-enoyl-CoA + H2O (R04204, EC 4.2.1.17). Catalysed by enoyl-CoA hydratase: D5E69_02510.
* 2-Methylacetoacetyl-CoA => Propanoyl-CoA + Acetyl-CoA. Propanoyl-CoA + Acetyl-CoA <=> CoA + 2-Methylacetoacetyl-CoA (R00927, EC 2.3.1.16). Catalysed by acetyl-CoA acyltransferase: D5E69_08860, D5E69_17820.
* Acetyl-CoA <=> Acetoacetyl-CoA. 2 Acetyl-CoA <=> CoA + Acetoacetyl-CoA (R00238, EC 2.3.1.16, 2.3.1.9). Catalysed by acetyl-CoA C-acetyltransferase: D5E69_13905, D5E69_21155, D5E69_22090; acetyl-CoA acyltransferase: D5E69_08860, D5E69_17820.
* [Dihydrolipoyllysine-residue (2-methylpropanoyl)transferase] S-(2-methylpropanoyl)dihydrolipoyllysine => 2-Methylpropanoyl-CoA + Enzyme N6-(dihydrolipoyl)lysine. 2-Methylpropanoyl-CoA + Enzyme N6-(dihydrolipoyl)lysine <=> CoA + [Dihydrolipoyllysine-residue (2-methylpropanoyl)transferase] S-(2-methylpropanoyl)dihydrolipoyllysine (R02662, EC 2.3.1.168). Catalysed by 2-oxoisovalerate dehydrogenase E2 component (dihydrolipoyl transacylase): D5E69_14085.
* 2-Methylpropanoyl-CoA => 2-Methylprop-2-enoyl-CoA. 2-Methylpropanoyl-CoA + Acceptor <=> 2-Methylprop-2-enoyl-CoA + Reduced acceptor (R02661, EC 1.3.8.1). Catalysed by butyryl-CoA dehydrogenase: D5E69_21140.
* 2-Methylprop-2-enoyl-CoA => (S)-3-Hydroxyisobutyryl-CoA. 2-Methylprop-2-enoyl-CoA + H2O <=> (S)-3-Hydroxyisobutyryl-CoA (R04224, EC 4.2.1.17). Catalysed by enoyl-CoA hydratase: D5E69_02510.
* (S)-3-Hydroxyisobutyrate <=> (S)-Methylmalonate semialdehyde. (S)-3-Hydroxyisobutyrate + NAD+ <=> (S)-Methylmalonate semialdehyde + NADH + H+ (R05066, EC 1.1.1.31). Catalysed by 3-hydroxyisobutyrate dehydrogenase: D5E69_12215.
* (S)-Methylmalonate semialdehyde => Methylmalonate. (S)-Methylmalonate semialdehyde + NAD+ + H2O <=> Methylmalonate + NADH + H+ (R03869, EC 1.2.1.3). Catalysed by aldehyde dehydrogenase (NAD+): D5E69_02520, D5E69_05900, D5E69_17365.
* 3-Methylcrotonyl-CoA <=> 3-Hydroxyisovaleryl-CoA. 3-Hydroxyisovaleryl-CoA <=> 3-Methylcrotonyl-CoA + H2O (R04137, EC 4.2.1.17). Catalysed by enoyl-CoA hydratase: D5E69_02510.
* Acetoacetate <=> Acetoacetyl-CoA. Succinyl-CoA + Acetoacetate <=> Succinate + Acetoacetyl-CoA (R00410, EC 2.8.3.5). Catalysed by 3-oxoacid CoA-transferase subunit A: D5E69_13900; 3-oxoacid CoA-transferase subunit B: D5E69_13895.
* L-Valine <=> 3-Methyl-2-oxobutanoic acid. L-Valine + 2-Oxoglutarate <=> 3-Methyl-2-oxobutanoic acid + L-Glutamate (R01214, EC 2.6.1.42). Catalysed by branched-chain amino acid aminotransferase: ilvE.
* L-Valine <=> 3-Methyl-2-oxobutanoic acid. L-Valine + H2O + NAD+ <=> 3-Methyl-2-oxobutanoic acid + Ammonia + NADH + H+ (R01434, EC 1.4.1.9). Catalysed by leucine dehydrogenase: D5E69_14110.
* 2-Methyl-3-oxopropanoate => Propanoyl-CoA. 2-Methyl-3-oxopropanoate + CoA + NAD+ <=> Propanoyl-CoA + CO2 + NADH + H+ (R00922, EC 1.2.1.27). Catalysed by malonate-semialdehyde dehydrogenase (acetylating) / methylmalonate-semialdehyde dehydrogenase: mmsA (D5E69_01320).
* L-Isoleucine <=> (S)-3-Methyl-2-oxopentanoic acid. L-Isoleucine + 2-Oxoglutarate <=> (S)-3-Methyl-2-oxopentanoic acid + L-Glutamate (R02199, EC 2.6.1.42). Catalysed by branched-chain amino acid aminotransferase: ilvE.

Name of this pathway: Valine, leucine and isoleucine degradation - Rossellomorea marisflavi
KEGG pathway rmf00280
Class: Metabolism > Amino acid metabolism
